Organism: Brassica oleracea
Source: MapMan bin assignment (PLAZA 5.0)

Genes assigned to this bin (2):
- BolC7t46695H
- BolC1t00090H

MapMan bin: Protein biosynthesis > organelle machinery > mitochondrial ribosome > large ribosomal subunit proteome > component mtRPL23
Identifier: 17.7.1.1.22
Parent bin: Protein biosynthesis > organelle machinery > mitochondrial ribosome > large ribosomal subunit proteome
